Heme synthesis in Succiniclasticum ruminis DSM 11005
Subsystem of AGORA2 Succiniclasticum ruminis DSM 11005, a genome-scale metabolic model of Succiniclasticum ruminis DSM 11005, version 2.01. It holds 5 reactions and 5 genes.

- Coproporphyrinogen III + 2 proton + O2 -> 2 Carbon dioxide + 2 Water + Protoporphyrinogen IX in the cytosol. Coproporphyrinogen Oxidase (O2 Required) (EC 1.3.3.3), encoded by BLQ46_RS09685.
- L-Glutamate 1-semialdehyde <-> 5-Amino-4-oxopentanoate in the cytosol. glutamate-1-semialdehyde aminotransferase (EC 5.4.3.8), encoded by BLQ46_RS09220.
- 2 5-Amino-4-oxopentanoate -> 2 Water + proton + Porphobilinogen in the cytosol. Porphobilinogen Synthase (EC 4.2.1.24), encoded by BLQ46_RS09225.
- Water + 4 Porphobilinogen -> Hydroxymethylbilane + 4 Ammonium in the cytosol. Hydroxymethylbilane Synthase (EC 2.5.1.61, 4.3.1.8), encoded by BLQ46_RS09235.
- Hydroxymethylbilane -> Water + Uroporphyrinogen III in the cytosol. Uroporphyrinogen-Iii Synthase (EC 4.2.1.75), encoded by BLQ46_RS09230.